CTP biosynthesis via de novo pathway in Tropicibacter naphthalenivorans

Class: Pyrimidine metabolism. Proteins placed by automatic annotation (unreviewed entries).

Sub-pathway: UDP from UMP (UMPK route)
Step 1 of 1: UMP kinase (EC 2.7.4.22). Genes: pyrH (TRN7648_01330, A0A0P1G5Y7)
  UMP + ATP = UDP + ADP [RHEA:24400]

Sub-pathway: CTP from UDP
Step 2 of 2: CTP synthase (glutamine hydrolyzing) (EC 6.3.4.2). Genes: pyrG (TRN7648_00917, A0A0P1G3Z4)
  UTP + L-glutamine + ATP + H2O = CTP + L-glutamate + ADP + phosphate + 2 H(+) [RHEA:26426]
  UTP + NH4(+) + ATP = CTP + ADP + phosphate + 2 H(+) [RHEA:16597]
  L-glutamine + H2O = L-glutamate + NH4(+) [RHEA:15889]
